sjapgem S.japonica carotenoid curated: UDP-N-acetyl-D-glucosamine biosynthesis I
Organism: Saccharina japonica
4 reactions and 6 genes.

1. glucosamine-1-phosphate acetyltransferase
   acetyl-CoA + D-glucosamine 1-phosphate -> N-acetyl-α-D-glucosamine 1-phosphate + CoA + H+  (cytosol)
   Genes: SJ03148

2. N-acetylglucosamine-1-phosphate uridyltransferase
   UTP + H+ + N-acetyl-α-D-glucosamine 1-phosphate -> diphosphate + UDP-N-acetyl-α-D-glucosamine  (cytosol)
   Genes: (SJ03148) or (SJ16454)

3. phosphoglucose isomerase
   D-glucopyranose 6-phosphate <-> β-D-fructofuranose 6-phosphate  (cytosol)
   Genes: (SJ08179) or (SJ00085)

4. L-glutamine:D-fructose-6-phosphate aminotransferase
   β-D-fructofuranose 6-phosphate + L-glutamine <-> D-glucosamine 6-phosphate + L-glutamate  (cytosol)
   Genes: (SJ03419) or (SJ18633)